Organism: Oryza sativa Kitaake
Source: MapMan bin assignment (PLAZA 5.0)

Genes assigned to this bin (1):
- OsKitaake11g222500

MapMan bin: RNA processing > organelle machinery > RNA modification > C-to-U RNA editing > PPR-type RNA editing factor activities > RNA editing factor (MEF35)
Identifier: 16.11.3.3.4.25
Parent bin: RNA processing > organelle machinery > RNA modification > C-to-U RNA editing > PPR-type RNA editing factor activities
